Pyruvate fermentation in Streptomyces lunaelactis

Class: Fermentation. Proteins placed by automatic annotation (unreviewed entries).

Sub-pathway: formate from pyruvate
Step 1 of 1: formate C-acetyltransferase (EC 2.3.1.54). Genes: pflB (SLUN_03320, A0A2R4SWZ9), pflB (SLUN_35480, A0A2R4TFB1)
  formate + acetyl-CoA = pyruvate + CoA [RHEA:11844]
